Pathway: Glycolysis / Gluconeogenesis - Bacillus wiedmannii
KEGG pathway bwd00010
Organism: Bacillus wiedmannii (Prokaryotes > Bacteria > Bacilli > Bacillus)
Projected from a reference pathway through KEGG orthologs, so not all of it need apply to this organism.
Class: Metabolism > Carbohydrate metabolism

Glycolysis (Embden-Meyerhof pathway), glucose => pyruvate (module M00001, complete in this genome):
1. alpha-D-Glucose => alpha-D-Glucose 6-phosphate. ATP + alpha-D-Glucose <=> ADP + alpha-D-Glucose 6-phosphate (R01786, EC 2.7.1.2). Catalysed by glucokinase: CT694_09765, CT694_22935.
2. alpha-D-Glucose 6-phosphate <=> D-Fructose 6-phosphate (R13199, EC 5.3.1.9). Catalysed by glucose-6-phosphate isomerase: CT694_26215.
3. D-Fructose 6-phosphate => D-Fructose 1,6-bisphosphate. ATP + D-Fructose 6-phosphate <=> ADP + D-Fructose 1,6-bisphosphate (R00756, EC 2.7.1.11). Catalysed by 6-phosphofructokinase 1: pfkA (CT694_24570).
4. D-Fructose 1,6-bisphosphate <=> Glycerone phosphate + D-Glyceraldehyde 3-phosphate (R01068, EC 4.1.2.13). Catalysed by fructose-bisphosphate aldolase, class II: fba (CT694_28680).
5. Glycerone phosphate <=> D-Glyceraldehyde 3-phosphate. D-Glyceraldehyde 3-phosphate <=> Glycerone phosphate (R01015, EC 5.3.1.1). Catalysed by triosephosphate isomerase (TIM): CT694_27635.
6. D-Glyceraldehyde 3-phosphate <=> 3-Phospho-D-glyceroyl phosphate. D-Glyceraldehyde 3-phosphate + Orthophosphate + NAD+ <=> 3-Phospho-D-glyceroyl phosphate + NADH + H+ (R01061, EC 1.2.1.12, 1.2.1.59). Catalysed by glyceraldehyde 3-phosphate dehydrogenase (phosphorylating): gap (CT694_27645); glyceraldehyde-3-phosphate dehydrogenase (NAD(P)+) (phosphorylating): CT694_24480. Alternatively: D-Glyceraldehyde 3-phosphate + Orthophosphate + NADP+ <=> 3-Phospho-D-glyceroyl phosphate + NADPH + H+ (R01063, EC 1.2.1.59). Catalysed by glyceraldehyde-3-phosphate dehydrogenase (NAD(P)+) (phosphorylating): CT694_24480.
7. 3-Phospho-D-glyceroyl phosphate <=> 3-Phospho-D-glycerate. ATP + 3-Phospho-D-glycerate <=> ADP + 3-Phospho-D-glyceroyl phosphate (R01512, EC 2.7.2.3). Catalysed by phosphoglycerate kinase: pgk (CT694_27640).
8. 3-Phospho-D-glycerate <=> 2-Phospho-D-glycerate. 2-Phospho-D-glycerate <=> 3-Phospho-D-glycerate (R01518, EC 5.4.2.11, 5.4.2.12). Catalysed by 2,3-bisphosphoglycerate-dependent phosphoglycerate mutase: CT694_09365, CT694_11240, CT694_13090, CT694_20165, CT694_26580; 2,3-bisphosphoglycerate-independent phosphoglycerate mutase: CT694_27630.
9. 2-Phospho-D-glycerate <=> Phosphoenolpyruvate. 2-Phospho-D-glycerate <=> Phosphoenolpyruvate + H2O (R00658, EC 4.2.1.11). Catalysed by enolase 1/2/3: CT694_27625.
10. Phosphoenolpyruvate => Pyruvate. ATP + Pyruvate <=> ADP + Phosphoenolpyruvate (R00200, EC 2.7.1.40). Catalysed by pyruvate kinase: CT694_17660, pyk (CT694_24565).

Gluconeogenesis, oxaloacetate => fructose-6P (module M00003, complete in this genome):
1. Oxaloacetate => Phosphoenolpyruvate. ATP + Oxaloacetate <=> ADP + Phosphoenolpyruvate + CO2 (R00341, EC 4.1.1.49). Catalysed by phosphoenolpyruvate carboxykinase (ATP): pckA (CT694_25500).
2. Phosphoenolpyruvate <=> 2-Phospho-D-glycerate. Reaction R00658 (CT694_27625), as in step 9 of module M00001.
3. 2-Phospho-D-glycerate <=> 3-Phospho-D-glycerate. Reaction R01518 (CT694_09365, CT694_11240, CT694_13090, CT694_20165, CT694_26580, CT694_27630), as in step 8 of module M00001.
4. 3-Phospho-D-glycerate <=> 3-Phospho-D-glyceroyl phosphate. Reaction R01512 (pgk), as in step 7 of module M00001.
5. 3-Phospho-D-glyceroyl phosphate <=> D-Glyceraldehyde 3-phosphate. Reaction R01061 (gap, CT694_24480), as in step 6 of module M00001. Alternatively: Reaction R01063 (CT694_24480), as in step 6 of module M00001.
6. D-Glyceraldehyde 3-phosphate <=> Glycerone phosphate. Reaction R01015 (CT694_27635), as in step 5 of module M00001.
7. Glycerone phosphate + D-Glyceraldehyde 3-phosphate <=> D-Fructose 1,6-bisphosphate. Reaction R01068 (fba), as in step 4 of module M00001.
8. D-Fructose 1,6-bisphosphate => D-Fructose 6-phosphate. D-Fructose 1,6-bisphosphate + H2O <=> D-Fructose 6-phosphate + Orthophosphate (R00762, EC 3.1.3.11). Catalysed by fructose-1,6-bisphosphatase II: glpX (CT694_26535), glpX (CT694_28670).

Pyruvate oxidation, pyruvate => acetyl-CoA (module M00307, complete in this genome):
1. Pyruvate + Thiamin diphosphate => 2-(alpha-Hydroxyethyl)thiamine diphosphate. Pyruvate + Thiamin diphosphate <=> 2-(alpha-Hydroxyethyl)thiamine diphosphate + CO2 (R00014, EC 1.2.4.1). Catalysed by pyruvate dehydrogenase E1 component subunit alpha: pdhA (CT694_21360); pyruvate dehydrogenase E1 component subunit beta: CT694_21355.
2. 2-(alpha-Hydroxyethyl)thiamine diphosphate + Enzyme N6-(lipoyl)lysine <=> [Dihydrolipoyllysine-residue acetyltransferase] S-acetyldihydrolipoyllysine + Thiamin diphosphate (R03270, EC 1.2.4.1). Catalysed by pyruvate dehydrogenase E1 component subunit alpha: pdhA; pyruvate dehydrogenase E1 component subunit beta: CT694_21355.
3. [Dihydrolipoyllysine-residue acetyltransferase] S-acetyldihydrolipoyllysine <=> Acetyl-CoA + Enzyme N6-(dihydrolipoyl)lysine. Acetyl-CoA + Enzyme N6-(dihydrolipoyl)lysine <=> CoA + [Dihydrolipoyllysine-residue acetyltransferase] S-acetyldihydrolipoyllysine (R02569, EC 2.3.1.12). Catalysed by pyruvate dehydrogenase E2 component (dihydrolipoyllysine-residue acetyltransferase): CT694_14785, CT694_21350.
* Alternative to steps 1-3: Pyruvate => Acetyl-CoA. Pyruvate + CoA + NAD+ <=> Acetyl-CoA + CO2 + NADH + H+ (R00209, EC 1.2.1.104). Catalysed by pyruvate dehydrogenase E1 component subunit alpha: pdhA; pyruvate dehydrogenase E1 component subunit beta: CT694_21355; dihydrolipoyl dehydrogenase: lpdA (CT694_14780), lpdA (CT694_21345), lpdA (CT694_22410); pyruvate dehydrogenase E2 component (dihydrolipoyllysine-residue acetyltransferase): CT694_14785, CT694_21350. Alternatively: 2 Reduced ferredoxin + Acetyl-CoA + CO2 + 2 H+ <=> 2 Oxidized ferredoxin + Pyruvate + CoA (R01196, EC 1.2.7.11). Catalysed by 2-oxoglutarate/2-oxoacid ferredoxin oxidoreductase subunit alpha: CT694_20335; 2-oxoglutarate/2-oxoacid ferredoxin oxidoreductase subunit beta: CT694_20330.
4. Enzyme N6-(dihydrolipoyl)lysine <=> Enzyme N6-(lipoyl)lysine. Enzyme N6-(dihydrolipoyl)lysine + NAD+ <=> Enzyme N6-(lipoyl)lysine + NADH + H+ (R07618, EC 1.8.1.4). Catalysed by dihydrolipoyl dehydrogenase: lpdA.

Further reactions:
* alpha-D-Glucose <=> beta-D-Glucose (R01602, EC 5.1.3.3). Catalysed by aldose 1-epimerase: CT694_29670.
* beta-D-Glucose => beta-D-Glucose 6-phosphate. ATP + beta-D-Glucose <=> ADP + beta-D-Glucose 6-phosphate (R01600, EC 2.7.1.2). Catalysed by glucokinase: CT694_09765, CT694_22935.
* alpha-D-Glucose 6-phosphate <=> beta-D-Glucose 6-phosphate (R02739, EC 5.3.1.9). Catalysed by glucose-6-phosphate isomerase: CT694_26215.
* alpha-D-Glucose 6-phosphate <=> beta-D-Fructose 6-phosphate (R02740, EC 5.3.1.9). Catalysed by glucose-6-phosphate isomerase: CT694_26215.
* D-Glyceraldehyde 3-phosphate => 3-Phospho-D-glycerate. D-Glyceraldehyde 3-phosphate + NADP+ + H2O <=> 3-Phospho-D-glycerate + NADPH + H+ (R01058, EC 1.2.1.9). Catalysed by glyceraldehyde-3-phosphate dehydrogenase (NADP+): CT694_04765.
* Acetate => Acetyl-CoA. ATP + Acetate + CoA <=> AMP + Diphosphate + Acetyl-CoA (R00235, EC 6.2.1.1). Catalysed by acetyl-CoA synthetase: CT694_13370, CT694_24830, CT694_24925.
* Acetaldehyde <=> Acetate. Acetaldehyde + NAD+ + H2O <=> Acetate + NADH + H+ (R00710, EC 1.2.1.3). Catalysed by aldehyde dehydrogenase (NAD+): CT694_06915, CT694_15090, CT694_18905.
* (S)-Lactate <=> Pyruvate. (S)-Lactate + NAD+ <=> Pyruvate + NADH + H+ (R00703, EC 1.1.1.27). Catalysed by L-lactate dehydrogenase: CT694_10535, CT694_26055, CT694_31985.
* Ethanol <=> Acetaldehyde. Ethanol + NAD+ <=> Acetaldehyde + NADH + H+ (R00754, EC 1.1.1.1). Catalysed by S-(hydroxymethyl)glutathione dehydrogenase / alcohol dehydrogenase: CT694_16570; acetaldehyde dehydrogenase / alcohol dehydrogenase: CT694_23480, CT694_31910; alcohol dehydrogenase, propanol-preferring: CT694_12030.
* D-Glucose 1-phosphate <=> alpha-D-Glucose 6-phosphate (R00959, EC 5.4.2.2). Catalysed by phosphoglucomutase: CT694_26320.
* D-Glucose => alpha-D-Glucose 6-phosphate. Protein N(pi)-phospho-L-histidine + D-Glucose <=> Protein histidine + alpha-D-Glucose 6-phosphate (R02738, EC 2.7.1.199). Catalysed by sugar PTS system EIIA component: CT694_28600; glucose PTS system EIICBA or EIICB component: CT694_21790.
* Salicin => Salicin 6-phosphate. Protein N(pi)-phospho-L-histidine + Salicin <=> Protein histidine + Salicin 6-phosphate (R04394, EC 2.7.1.-). Catalysed by sugar PTS system EIIA component: CT694_28600.
* Salicin 6-phosphate => beta-D-Glucose 6-phosphate. Salicin 6-phosphate + H2O <=> Salicyl alcohol + beta-D-Glucose 6-phosphate (R05134, EC 3.2.1.86). Catalysed by 6-phospho-beta-glucosidase: CT694_28015; 6-phospho-beta-glucosidase: CT694_05255, CT694_20250.
* Arbutin => Arbutin 6-phosphate. Protein N(pi)-phospho-L-histidine + Arbutin <=> Protein histidine + Arbutin 6-phosphate (R05132, EC 2.7.1.-). Catalysed by sugar PTS system EIIA component: CT694_28600.
* Arbutin 6-phosphate => beta-D-Glucose 6-phosphate. Arbutin 6-phosphate + H2O <=> Hydroquinone + beta-D-Glucose 6-phosphate (R05133, EC 3.2.1.86). Catalysed by 6-phospho-beta-glucosidase: CT694_28015; 6-phospho-beta-glucosidase: CT694_05255, CT694_20250.

Modules complete in this genome:
* Glycolysis, core module involving three-carbon compounds (M00002)
* Gluconeogenesis, oxaloacetate => fructose-6P (M00003)
* Glycolysis (Embden-Meyerhof pathway), glucose => pyruvate (M00001)
* Pyruvate oxidation, pyruvate => acetyl-CoA (M00307)
